# Cell wall organisation > cutin and suberin > cuticular lipid formation > alkane-forming pathway > mid-chain alkane hydroxylase (MAH1)

Organism: Brassica oleracea
Source: MapMan bin assignment (PLAZA 5.0)

Genes assigned to this bin (3):
- BolC9t55257H
- BolC9t55278H
- BolC9t55256H

Identifier: 21.9.1.7.2
Parent bin: Cell wall organisation > cutin and suberin > cuticular lipid formation > alkane-forming pathway
